# Quorum sensing - Streptomyces bathyalis
KEGG pathway sbat02024
Organism: Streptomyces bathyalis (Prokaryotes > Bacteria > Actinomycetota > Streptomyces)
Derived from the reference map by orthology, which does not show that the pathway is active here.
Class: Cellular Processes > Cellular community - prokaryotes

Genes:
  G4Z16_26515: anthranilate synthase component I [K01657; EC 4.1.3.27]
  G4Z16_14240: 3-deoxy-7-phosphoheptulonate synthase [K01626; EC 2.5.1.54]
  G4Z16_26060: 3-deoxy-7-phosphoheptulonate synthase class II [K01626; EC 2.5.1.54]
  G4Z16_26055: phenazine-specific anthranilate synthase component I [K13063; EC 2.6.1.86]
  G4Z16_16450: response regulator [K07667]
  G4Z16_22930: glutamate decarboxylase [K01580; EC 4.1.1.15]
  G4Z16_06275: ABC transporter substrate-binding protein [K02055]
  G4Z16_06265: ABC transporter permease [K02053]
  G4Z16_06270: ABC transporter permease [K02054]
  G4Z16_06280: ABC transporter ATP-binding protein [K02052]
  G4Z16_01260: ABC transporter substrate-binding protein [K01999]
  G4Z16_19610: ABC transporter substrate-binding protein [K01999]
  G4Z16_26735: branched-chain amino acid ABC transporter substrate-binding protein [K01999]
  G4Z16_26730: branched-chain amino acid ABC transporter permease [K01997]
  G4Z16_26725: branched-chain amino acid ABC transporter permease [K01998]
  G4Z16_26720: ABC transporter ATP-binding protein [K01995]
  G4Z16_01265: ABC transporter ATP-binding protein [K01996]
  G4Z16_26715: ABC transporter ATP-binding protein [K01996]
  G4Z16_31775: MBL fold metallo-hydrolase [K13075; EC 3.1.1.81]
  G4Z16_04390: long-chain fatty acid--CoA ligase [K01897; EC 6.2.1.3]
  G4Z16_12695: long-chain fatty acid--CoA ligase [K01897; EC 6.2.1.3]
  G4Z16_15205: AMP-binding protein [K01897; EC 6.2.1.3]
  G4Z16_16930: long-chain fatty acid--CoA ligase [K01897; EC 6.2.1.3]
  G4Z16_23705: long-chain fatty acid--CoA ligase [K01897; EC 6.2.1.3]
  G4Z16_25990: long-chain fatty acid--CoA ligase [K01897; EC 6.2.1.3]
  G4Z16_27980: long-chain fatty acid--CoA ligase [K01897; EC 6.2.1.3]
  G4Z16_29660: long-chain fatty acid--CoA ligase [K01897; EC 6.2.1.3]
  G4Z16_14045: Crp/Fnr family transcriptional regulator [K10914]
  ribA (G4Z16_02635): GTP cyclohydrolase II [K01497; EC 3.5.4.25]
  ribD (G4Z16_29770): bifunctional diaminohydroxyphosphoribosylaminopyrimidine deaminase/5-amino-6-(5-phosphoribosylamino)uracil reductase RibD [K11752; EC 3.5.4.26, 1.1.1.193]
  G4Z16_10475: ABC transporter substrate-binding protein [K15580]
  G4Z16_10470: ABC transporter permease [K15581]
  G4Z16_10460: ABC transporter ATP-binding protein [K15583]
  G4Z16_10455: dipeptide ABC transporter ATP-binding protein [K10823]
  G4Z16_04800: ABC transporter substrate-binding protein [K02035]
  G4Z16_05375: ABC transporter substrate-binding protein [K02035]
  G4Z16_08605: ABC transporter substrate-binding protein [K02035]
  G4Z16_10440: ABC transporter substrate-binding protein [K02035]
  G4Z16_10485: ABC transporter family substrate-binding protein [K02035]
  G4Z16_16615: peptide ABC transporter substrate-binding protein [K02035]
  G4Z16_17125: peptide-binding protein [K02035]
  G4Z16_28695: peptide-binding protein [K02035]
  G4Z16_30790: peptide-binding protein [K02035]
  G4Z16_04795: ABC transporter permease [K02033]
  G4Z16_05380: ABC transporter permease [K02033]
  G4Z16_08600: ABC transporter permease [K02033]
  G4Z16_10435: ABC transporter permease [K02033]
  G4Z16_16610: ABC transporter permease [K02033]
  G4Z16_04790: ABC transporter permease [K02034]
  G4Z16_05385: ABC transporter permease [K02034]
  G4Z16_08610: ABC transporter permease [K02034]
  G4Z16_10445: ABC transporter permease [K02034]
  G4Z16_16605: ABC transporter permease [K02034]
  G4Z16_04785: ABC transporter ATP-binding protein [K02031]
  G4Z16_08595: ABC transporter ATP-binding protein [K02031]
  G4Z16_10430: ABC transporter ATP-binding protein [K02031]
  G4Z16_16600: ABC transporter ATP-binding protein [K02031]
  G4Z16_04780: ABC transporter ATP-binding protein [K02032]
  G4Z16_05395: ABC transporter ATP-binding protein [K02032]
  G4Z16_08590: dipeptide ABC transporter ATP-binding protein [K02032]
  G4Z16_10425: dipeptide ABC transporter ATP-binding protein [K02032]
  G4Z16_16595: ABC transporter ATP-binding protein [K02032]
  yidC (G4Z16_16170): membrane protein insertase YidC [K03217]
  yidC (G4Z16_22240): membrane protein insertase YidC [K03217]
  secD (G4Z16_19170): protein translocase subunit SecD [K12257]
  secE (G4Z16_12260): preprotein translocase subunit SecE [K03073]
  secG (G4Z16_26960): preprotein translocase subunit SecG [K03075]
  secY (G4Z16_12010): preprotein translocase subunit SecY [K03076]
  yajC (G4Z16_29335): preprotein translocase subunit YajC [K03210]
  secA (G4Z16_21650): preprotein translocase subunit SecA [K03070; EC 7.4.2.8]
  ftsY (G4Z16_07985): signal recognition particle-docking protein FtsY [K03110]
  ffh (G4Z16_07955): signal recognition particle protein [K03106; EC 3.6.5.4]
  G4Z16_17130: phospholipase C, phosphocholine-specific [K01114; EC 3.1.4.3]
  G4Z16_06540: gallidermin/nisin family lantibiotic [K20482]
  G4Z16_00535: lantibiotic dehydratase [K20483; EC 3.13.2.4]
  G4Z16_06545: lantibiotic dehydratase [K20483; EC 3.13.2.4]
  G4Z16_00530: lanthionine synthetase C family protein [K20484; EC 3.13.2.4]
  G4Z16_06550: lanthionine synthetase C family protein [K20484; EC 3.13.2.4]
  G4Z16_06500: ATP-binding cassette domain-containing protein [K20490]
  G4Z16_06495: ABC transporter permease subunit [K20491]
